A KEGG organism pathway
Organism: Lolium rigidum (rigid ryegrass) (Eukaryotes > Plants > Monocots > Grass family)
The steps and any description are KEGG's general ones. This genome's genes are matched to them by orthology.

Reactions
* Pelargonidin => Pelargonidin 3-O-glucoside. Pelargonidin + UDP-glucose <=> Pelargonidin 3-O-glucoside + UDP (R06534, EC 2.4.1.115). Catalysed by anthocyanidin 3-O-glucosyltransferase: 124706516.
* Cyanidin => Cyanidin 3-O-glucoside. Cyanidin + UDP-glucose <=> Cyanidin 3-O-glucoside + UDP (R06535, EC 2.4.1.115). Catalysed by anthocyanidin 3-O-glucosyltransferase: 124706516.
* Delphinidin => Delphinidin 3-O-glucoside. Delphinidin + UDP-glucose <=> Delphinidin 3-O-glucoside + UDP (R06536, EC 2.4.1.115). Catalysed by anthocyanidin 3-O-glucosyltransferase: 124706516.

The pathway described above: Anthocyanin biosynthesis - Lolium rigidum (rigid ryegrass)
KEGG pathway lrd00942
Class: Metabolism > Biosynthesis of other secondary metabolites
